EMBL GEMs Rhizobium oryzae B4P: Central Metabolism
Organism: Rhizobium oryzae B4P
5 reactions and 8 genes.
The model file names no subsystems; reactions are grouped by the subsystem or pathway that their identifiers have in BiGG, VMH, KEGG or MetaCyc, so a group may be only a fragment of its pathway.

reaction | equation | compartment | EC | gene rule | PMID
Glycerol-3-phosphate dehydrogenase (FAD) | Flavin adenine dinucleotide oxidized + Glycerol 3-phosphate -> Dihydroxyacetone phosphate + Flavin adenine dinucleotide reduced | cytosol | 1.1.99.5 | WP_085423740.1 | -
Gamma-hydroxybutyrate dehydrogenase (NADPH) | H+ + Nicotinamide adenine dinucleotide phosphate - reduced + Succinic semialdehyde <-> Gamma-hydroxybutyrate + Nicotinamide adenine dinucleotide phosphate | cytosol | 1.1.1.-, 1.1.1. | WP_085423595.1 | -
Inositol 2-dehydrogenase | Myo-Inositol + Nicotinamide adenine dinucleotide -> H+ + Nicotinamide adenine dinucleotide - reduced + 2-Inosose | cytosol | 1.1.1.18 | WP_085421359.1 or WP_085423623.1 | -
Pyruvate,phosphate dikinase. | ATP + Phosphate + Pyruvate -> AMP + H+ + Phosphoenolpyruvate + Diphosphate | cytosol | 2.7.9.1 | WP_085422600.1 | -
Ribulose-bisphosphate carboxylase | CO2 + H2O + D-Ribulose 1,5-bisphosphate -> 2 3-Phospho-D-glycerate + 2 H+ | cytosol | 4.1.1.39 | WP_085420588.1 or (WP_085420613.1 and WP_085420614.1) | -